A KEGG organism pathway
Organism: Levilactobacillus zymae (Prokaryotes > Bacteria > Bacilli > Levilactobacillus)
The steps and any description are KEGG's general ones. This genome's genes are matched to them by orthology.

[Interactions and regulation (reference wiring, genes placed by orthology)]
* LZ3411_0869 [ptsI] activates LZ3411_0868 [ptsH] by phosphorylation.
* LZ3411_0868 [ptsH] activates the complex of LZ3411_0312 [celB]/LZ3411_1830 [celB] + LZ3411_0565 [celA] and the complex of LZ3411_0584 [manZ] + LZ3411_0583 [manY] + LZ3411_0581 [manXa]/LZ3411_0582 [manX] by phosphorylation.
* The complex of LZ3411_0584 [manZ] + LZ3411_0583 [manY] + LZ3411_0581 [manXa]/LZ3411_0582 [manX] is linked to D-Mannose 6-phosphate (relation type not given).
* The complex of LZ3411_0312 [celB]/LZ3411_1830 [celB] + LZ3411_0565 [celA] is linked to N,N'-Diacetylchitobiose 6'-phosphate/6-Phospho-beta-D-glucosyl-(1,4)-D-glucose (relation type not given).
* D-Mannose is linked to the complex of LZ3411_0584 [manZ] + LZ3411_0583 [manY] + LZ3411_0581 [manXa]/LZ3411_0582 [manX] (relation type not given).
* Cellobiose/Chitobiose is linked to the complex of LZ3411_0312 [celB]/LZ3411_1830 [celB] + LZ3411_0565 [celA] (relation type not given).

[Genes]
* LZ3411_0869: Phosphoenolpyruvate-protein phosphotransferase of PTS system [K08483; EC 2.7.3.9]
* LZ3411_0868: Phosphotransferase system, phosphocarrier protein HPr [K02784]
* LZ3411_0565: Cellobiose-specific PTS system IIC component [K02760; EC 2.7.1.196, 2.7.1.205]
* LZ3411_0312: PTS system, cellobiose-specific IIC component [K02761]
* LZ3411_1830: PTS system, cellobiose-specific IIC component [K02761]
* LZ3411_0581: PTS system, mannose-specific IIB component / PTS system, mannose-specific IIA component [K02793; EC 2.7.1.191]
* LZ3411_0582: PTS system, mannose-specific IIB component [K02794; EC 2.7.1.191]
* LZ3411_0583: PTS system, mannose-specific IIC component [K02795]
* LZ3411_0584: PTS system, mannose-specific IID component [K02796]

Name of this pathway: Phosphotransferase system (PTS) - Levilactobacillus zymae
KEGG pathway lzy02060
Class: Environmental Information Processing > Membrane transport
